Carbon fixation pathways in prokaryotes - Shewanella baltica OS195
KEGG pathway sbn00720
Organism: Shewanella baltica OS195 (Prokaryotes > Bacteria > other Gammaproteobacteria > Shewanella)
Projected from a reference pathway through KEGG orthologs, so not all of it need apply to this organism.
Class: Metabolism > Energy metabolism

Phosphate acetyltransferase-acetate kinase pathway, acetyl-CoA => acetate (module M00579, complete in this genome)
(1) Acetyl-CoA <=> Acetyl phosphate. Acetyl-CoA + Orthophosphate <=> CoA + Acetyl phosphate (R00230, EC 2.3.1.8). Catalysed by phosphate acetyltransferase: Sbal195_2773.
(2) Acetyl phosphate <=> Acetate. ATP + Acetate <=> ADP + Acetyl phosphate (R00315, EC 2.7.2.1). Catalysed by acetate kinase: Sbal195_2772.

Reductive citrate cycle (Arnon-Buchanan cycle) (module M00173, partly present)
(1) Acetyl-CoA => Pyruvate. Reaction R01196 or R10866. No gene is listed for this step.
(2) Pyruvate => Phosphoenolpyruvate. ATP + Pyruvate + H2O <=> AMP + Phosphoenolpyruvate + Orthophosphate (R00199, EC 2.7.9.2). Catalysed by pyruvate, water dikinase: Sbal195_2601.
(3) Phosphoenolpyruvate => Oxaloacetate. Orthophosphate + Oxaloacetate <=> H2O + Phosphoenolpyruvate + CO2 (R00345, EC 4.1.1.31). Catalysed by phosphoenolpyruvate carboxylase: Sbal195_4214.
(4) Oxaloacetate => (S)-Malate. (S)-Malate + NAD+ <=> Oxaloacetate + NADH + H+ (R00342, EC 1.1.1.37). Catalysed by malate dehydrogenase: Sbal195_3809.
(5) (S)-Malate <=> Fumarate. (S)-Malate <=> Fumarate + H2O (R01082, EC 4.2.1.2). Catalysed by fumarate hydratase, class I: Sbal195_1951; fumarate hydratase, class II: Sbal195_0537.
(6) Fumarate <=> Succinate. Quinone + Succinate <=> Hydroquinone + Fumarate (R02164, EC 1.3.5.1). Catalysed by succinate dehydrogenase flavoprotein subunit: Sbal195_0642, Sbal195_4076; succinate dehydrogenase flavoprotein subunit: Sbal195_2630; succinate dehydrogenase iron-sulfur subunit: Sbal195_2629; succinate dehydrogenase cytochrome b subunit: Sbal195_2632; succinate dehydrogenase membrane anchor subunit: Sbal195_2631; succinate dehydrogenase iron-sulfur subunit: Sbal195_0641, Sbal195_4075; succinate dehydrogenase subunit C: Sbal195_0643, Sbal195_4077, Sbal195_4078.
(7) Succinate => Succinyl-CoA. ATP + Succinate + CoA <=> ADP + Orthophosphate + Succinyl-CoA (R00405, EC 6.2.1.5). Catalysed by succinyl-CoA synthetase alpha subunit: Sbal195_2625; succinyl-CoA synthetase beta subunit: Sbal195_2626.
(8) Succinyl-CoA => 2-Oxoglutarate. Reaction R01197. No gene is listed for this step.
(9) 2-Oxoglutarate => Isocitrate. Isocitrate + NADP+ <=> 2-Oxoglutarate + CO2 + NADPH + H+ (R00267, EC 1.1.1.42). Catalysed by isocitrate dehydrogenase: Sbal195_2588.
(10) Isocitrate => cis-Aconitate. Isocitrate <=> cis-Aconitate + H2O (R01900, EC 4.2.1.3). Catalysed by aconitate hydratase 2 / 2-methylisocitrate dehydratase: Sbal195_4046.
(11) cis-Aconitate => Citrate. Citrate <=> cis-Aconitate + H2O (R01325, EC 4.2.1.3). Catalysed by aconitate hydratase 2 / 2-methylisocitrate dehydratase: Sbal195_4046.
(12) Citrate => (3S)-Citryl-CoA. Reaction R01322. No gene is listed for this step.
(13) (3S)-Citryl-CoA => Oxaloacetate + Acetyl-CoA. Reaction R00354. No gene is listed for this step.

Further reactions
  Acetyl-CoA => Malonyl-CoA. ATP + Acetyl-CoA + HCO3- <=> ADP + Orthophosphate + Malonyl-CoA (R00742, EC 6.4.1.2). Catalysed by acetyl-CoA carboxylase biotin carboxyl carrier protein: Sbal195_3981.
  Acetoacetyl-CoA => Acetyl-CoA. 2 Acetyl-CoA <=> CoA + Acetoacetyl-CoA (R00238, EC 2.3.1.9). Catalysed by acetyl-CoA C-acetyltransferase: Sbal195_1525.
  Formate + Tetrahydrofolate => 10-Formyltetrahydrofolate. Tetrahydrofolate + Formate + ATP <=> ADP + Orthophosphate + 10-Formyltetrahydrofolate (R00943, EC 6.3.4.3). Catalysed by formate--tetrahydrofolate ligase: Sbal195_3930.
  10-Formyltetrahydrofolate => 5,10-Methenyltetrahydrofolate. 5,10-Methenyltetrahydrofolate + H2O <=> 10-Formyltetrahydrofolate + H+ (R01655, EC 3.5.4.9). Catalysed by methylenetetrahydrofolate dehydrogenase (NADP+) / methenyltetrahydrofolate cyclohydrolase: Sbal195_1625.
  5,10-Methenyltetrahydrofolate => 5,10-Methylenetetrahydrofolate. 5,10-Methylenetetrahydrofolate + NADP+ <=> 5,10-Methenyltetrahydrofolate + NADPH (R01220, EC 1.5.1.5). Catalysed by methylenetetrahydrofolate dehydrogenase (NADP+) / methenyltetrahydrofolate cyclohydrolase: Sbal195_1625.
  5,10-Methylenetetrahydrofolate => 5-Methyltetrahydrofolate. 5-Methyltetrahydrofolate + NAD+ <=> 5,10-Methylenetetrahydrofolate + NADH + H+ (R07168, EC 1.5.1.54). Catalysed by methylenetetrahydrofolate reductase (NADH): Sbal195_0562.
  Fumarate <=> Succinate. Succinate + 2 Ferricytochrome c <=> Fumarate + 2 Ferrocytochrome c (R13137, EC 1.3.2.4). Catalysed by fumarate reductase (cytochrome): Sbal195_3628.
  Acetate => Acetyl-CoA. ATP + Acetate + CoA <=> AMP + Diphosphate + Acetyl-CoA (R00235, EC 6.2.1.1). Catalysed by acetyl-CoA synthetase: Sbal195_1791.

Modules complete in this genome
  Phosphate acetyltransferase-acetate kinase pathway, acetyl-CoA => acetate (M00579)
